Organism: Solanum tuberosum
Source: MapMan bin assignment (PLAZA 5.0)

Genes assigned to this bin (2):
- LOC102587257 (chlorophyll a-b binding protein 6A, chloroplastic-like)
- LOC102586581 (chlorophyll a-b binding protein 6A, chloroplastic)

MapMan bin: Photosynthesis > photophosphorylation > photosystem I > LHC-I complex > component LHCa1
Identifier: 1.1.4.1.1
Parent bin: Photosynthesis > photophosphorylation > photosystem I > LHC-I complex
